Organism: Amborella trichopoda
Source: MapMan bin assignment (PLAZA 5.0)

Genes assigned to this bin (2):
- ATR0315G028
- ATR0730G192

MapMan bin: Coenzyme metabolism > tetrahydrofolate metabolism > p-aminobenzoate biosynthesis > aminodeoxychorismate lyase
Identifier: 7.5.1.2
Parent bin: Coenzyme metabolism > tetrahydrofolate metabolism > p-aminobenzoate biosynthesis
